Organism: Olea europaea
Source: MapMan bin assignment (PLAZA 5.0)

Genes assigned to this bin (23):
Oeu005771.1 Oeu022007.2 Oeu042217.2 Oeu042841.1 Oeu042840.1 Oeu047234.1 Oeu011975.1 Oeu028440.1 Oeu056812.2 Oeu021659.1 Oeu039815.1 Oeu049604.1 Oeu010050.1 Oeu040806.1 Oeu053647.1 Oeu014321.1 Oeu013339.1 Oeu032415.1 Oeu055177.1 Oeu013370.1 Oeu041321.1 Oeu059315.1 Oeu013369.1

MapMan bin: RNA biosynthesis > transcriptional regulation > GRF-GIF transcription factor complex > component GRF
Identifier: 15.5.50.1
Parent bin: RNA biosynthesis > transcriptional regulation > GRF-GIF transcription factor complex
